alpha-Linolenic acid metabolism - Sphingomonas hankookensis
KEGG pathway shan00592
Organism: Sphingomonas hankookensis (Prokaryotes > Bacteria > Alphaproteobacteria > Sphingomonas)
Genes are placed on KEGG's reference pathway by orthology. The organism may not use every step.
Class: Metabolism > Lipid metabolism

[Reactions]
- 3-Oxo-OPC8-CoA => OPC6-CoA. OPC6-CoA + Acetyl-CoA <=> CoA + 3-Oxo-OPC8-CoA (R07891, EC 2.3.1.16). Catalysed by acetyl-CoA acyltransferase: PPZ50_18750.
- 3-Oxo-OPC6-CoA => OPC4-CoA. OPC4-CoA + Acetyl-CoA <=> CoA + 3-Oxo-OPC6-CoA (R07895, EC 2.3.1.16). Catalysed by acetyl-CoA acyltransferase: PPZ50_18750.
- 3-Oxo-OPC4-CoA => (+)-7-Isojasmonic acid CoA. (+)-7-Isojasmonic acid CoA + Acetyl-CoA <=> CoA + 3-Oxo-OPC4-CoA (R07899, EC 2.3.1.16). Catalysed by acetyl-CoA acyltransferase: PPZ50_18750.
